Ubiquinone and other terpenoid-quinone biosynthesis - Pantoea jilinensis
KEGG pathway pji00130
Organism: Pantoea jilinensis (Prokaryotes > Bacteria > Enterobacteria > Pantoea)
The steps and any description are KEGG's general ones. This genome's genes are matched to them by orthology.
Only part of this genome's gene assignments is listed here.
Class: Metabolism > Metabolism of cofactors and vitamins

[Ubiquinone biosynthesis, prokaryotes, chorismate (+ polyprenyl-PP) => ubiquinol (module M00117, complete in this genome)]
(1) Chorismate <=> 4-Hydroxybenzoate. 4-Hydroxybenzoate + Pyruvate <=> Chorismate (R01302, EC 4.1.3.40). Catalysed by chorismate lyase: ubiC (KTJ90_17760).
(2) 4-Hydroxybenzoate + all-trans-Polyprenyl diphosphate => 4-Hydroxy-3-polyprenylbenzoate. all-trans-Polyprenyl diphosphate + 4-Hydroxybenzoate <=> 4-Hydroxy-3-polyprenylbenzoate + Diphosphate (R05000, EC 2.5.1.39). Catalysed by 4-hydroxybenzoate polyprenyltransferase: ubiA (KTJ90_17755).
(3) 4-Hydroxy-3-polyprenylbenzoate => 2-Polyprenylphenol. 2-Polyprenylphenol + CO2 <=> 4-Hydroxy-3-polyprenylbenzoate (R04985, EC 4.1.1.98). Catalysed by 4-hydroxy-3-polyprenylbenzoate decarboxylase: ubiD (KTJ90_18095); flavin prenyltransferase: KTJ90_05865.
(4) 2-Polyprenylphenol => 2-Polyprenyl-6-hydroxyphenol. 2-Polyprenylphenol + NADPH + H+ + Oxygen <=> 2-Polyprenyl-6-hydroxyphenol + NADP+ + H2O (R08768, EC 1.14.13.240). Catalysed by 2-polyprenylphenol 6-hydroxylase: ubiI (KTJ90_03735).
(5) 2-Polyprenyl-6-hydroxyphenol => 2-Polyprenyl-6-methoxyphenol. 2-Polyprenyl-6-hydroxyphenol + S-Adenosyl-L-methionine <=> 2-Polyprenyl-6-methoxyphenol + S-Adenosyl-L-homocysteine (R08769, EC 2.1.1.222). Catalysed by 2-polyprenyl-6-hydroxyphenyl methylase / 3-demethylubiquinone-9 3-methyltransferase: ubiG (KTJ90_06050).
(6) 2-Polyprenyl-6-methoxyphenol => 2-Methoxy-6-all-trans-polyprenyl-1,4-benzoquinol. 2-Polyprenyl-6-methoxyphenol + Oxygen <=> 2-Methoxy-6-all-trans-polyprenyl-1,4-benzoquinol + H2O (R12658, EC 1.14.13.-). Catalysed by 2-octaprenyl-6-methoxyphenol hydroxylase: ubiH (KTJ90_03730).
(7) 2-Methoxy-6-all-trans-polyprenyl-1,4-benzoquinol => 5-Methoxy-2-methyl-3-(all-trans-polyprenyl)benzene-1,4-diol. S-Adenosyl-L-methionine + 2-Methoxy-6-all-trans-polyprenyl-1,4-benzoquinol <=> S-Adenosyl-L-homocysteine + 5-Methoxy-2-methyl-3-(all-trans-polyprenyl)benzene-1,4-diol (R09737, EC 2.1.1.201). Catalysed by demethylmenaquinone methyltransferase / 2-methoxy-6-polyprenyl-1,4-benzoquinol methylase: ubiE (KTJ90_18135).
(8) 5-Methoxy-2-methyl-3-(all-trans-polyprenyl)benzene-1,4-diol => 3-Demethylubiquinol. 5-Methoxy-2-methyl-3-(all-trans-polyprenyl)benzene-1,4-diol + Reduced acceptor + Oxygen <=> 3-Demethylubiquinol + Acceptor + H2O (R12067, EC 1.14.99.60). Catalysed by 3-demethoxyubiquinol 3-hydroxylase: ubiF (KTJ90_13865).
(9) 3-Demethylubiquinol => Ubiquinol. S-Adenosyl-L-methionine + 3-Demethylubiquinol <=> S-Adenosyl-L-homocysteine + Ubiquinol (R12657, EC 2.1.1.64). Catalysed by 2-polyprenyl-6-hydroxyphenyl methylase / 3-demethylubiquinone-9 3-methyltransferase: ubiG.

[Further reactions]
Demethylmenaquinol => Menaquinol. Demethylmenaquinol + S-Adenosyl-L-methionine <=> Menaquinol + S-Adenosyl-L-homocysteine (R09736, EC 2.1.1.163). Catalysed by demethylmenaquinone methyltransferase / 2-methoxy-6-polyprenyl-1,4-benzoquinol methylase: ubiE.
Phylloquinone => Phylloquinol. Phylloquinone + NADH + H+ <=> Phylloquinol + NAD+ (R03816, EC 1.6.5.2). Catalysed by NAD(P)H dehydrogenase (quinone): wrbA (KTJ90_12480).
Links 2-Polyprenyl-3-methyl-6-methoxy-1,4-benzoquinone and 2-Polyprenyl-3-methyl-5-hydroxy-6-methoxy-1,4-benzoquinone. 2-Polyprenyl-3-methyl-6-methoxy-1,4-benzoquinone + Reduced acceptor + Oxygen <=> 2-Polyprenyl-3-methyl-5-hydroxy-6-methoxy-1,4-benzoquinone + Acceptor + H2O (R08775, EC 1.14.13.-). Catalysed by 3-demethoxyubiquinol 3-hydroxylase: ubiF.
Menaquinone => Menaquinol. Menaquinone + H+ + NADH <=> Menaquinol + NAD+ (R02964, EC 1.6.5.2). Catalysed by NAD(P)H dehydrogenase (quinone): wrbA.
2-Polyprenyl-6-methoxyphenol + Oxygen <=> 2-Polyprenyl-6-methoxy-1,4-benzoquinone + H2O (R08773, EC 1.14.13.-). Catalysed by 2-octaprenyl-6-methoxyphenol hydroxylase: ubiH.
2-Polyprenyl-6-methoxy-1,4-benzoquinone + S-Adenosyl-L-methionine <=> 2-Polyprenyl-3-methyl-6-methoxy-1,4-benzoquinone + S-Adenosyl-L-homocysteine (R08774). Catalysed by demethylmenaquinone methyltransferase / 2-methoxy-6-polyprenyl-1,4-benzoquinol methylase: ubiE.

[Modules complete in this genome]
Ubiquinone biosynthesis, prokaryotes, chorismate (+ polyprenyl-PP) => ubiquinol (M00117)
